A KEGG organism pathway
Organism: Mycoplasma capricolum subsp. capripneumoniae F38 (Prokaryotes > Bacteria > Mycoplasmatota > Mycoplasma)
Projected from a reference pathway through KEGG orthologs, so not all of it need apply to this organism.

[Reactions]
  Glycine => L-Serine. 5,10-Methylenetetrahydrofolate + Glycine + H2O <=> Tetrahydrofolate + L-Serine (R00945, EC 2.1.2.1). Catalysed by glycine hydroxymethyltransferase: glyA (MCCPF38_00097).
  Glycine => Ammonia. Glycine + Tetrahydrofolate + NAD+ <=> 5,10-Methylenetetrahydrofolate + Ammonia + CO2 + NADH + H+ (R01221, EC 1.4.1.27). Catalysed by dihydrolipoyl dehydrogenase: pdhD (MCCPF38_00286), lpd (MCCPF38_00518).

The pathway described above: Glyoxylate and dicarboxylate metabolism - Mycoplasma capricolum subsp. capripneumoniae F38
KEGG pathway mcap00630
Class: Metabolism > Carbohydrate metabolism
